A KEGG organism pathway
Organism: Dickeya dianthicola (Prokaryotes > Bacteria > Enterobacteria > Dickeya)
The steps and any description are KEGG's general ones. This genome's genes are matched to them by orthology.

[Reaction sequence 1]
1. L-Glutamate => L-Glutamyl-tRNA(Glu). tRNA(Glu) + L-Glutamate + ATP <=> L-Glutamyl-tRNA(Glu) + Diphosphate + AMP (R05578, EC 6.1.1.17). Catalysed by glutamyl-tRNA synthetase: DDI_3058.
2. L-Glutamyl-tRNA(Glu) => (S)-4-Amino-5-oxopentanoate. L-Glutamyl-tRNA(Glu) + NADPH + H+ <=> (S)-4-Amino-5-oxopentanoate + tRNA(Glu) + NADP+ (R04109, EC 1.2.1.70). Catalysed by glutamyl-tRNA reductase: DDI_2030.
3. (S)-4-Amino-5-oxopentanoate => 5-Aminolevulinate. 5-Aminolevulinate <=> (S)-4-Amino-5-oxopentanoate (R02272, EC 5.4.3.8). Catalysed by glutamate-1-semialdehyde 2,1-aminomutase: DDI_3084.
4. 5-Aminolevulinate => Porphobilinogen. 2 5-Aminolevulinate <=> Porphobilinogen + 2 H2O (R00036, EC 4.2.1.24). Catalysed by porphobilinogen synthase: DDI_4516.
5. Porphobilinogen => Hydroxymethylbilane. 4 Porphobilinogen + H2O <=> Hydroxymethylbilane + 4 Ammonia (R00084, EC 2.5.1.61). Catalysed by hydroxymethylbilane synthase: DDI_3979.
6. Hydroxymethylbilane => Uroporphyrinogen III. Hydroxymethylbilane <=> Uroporphyrinogen III + H2O (R03165, EC 4.2.1.75). Catalysed by uroporphyrinogen-III synthase: DDI_3980.
7. Uroporphyrinogen III => Coproporphyrinogen III. Uroporphyrinogen III <=> Coproporphyrinogen III + 4 CO2 (R03197, EC 4.1.1.37). Catalysed by uroporphyrinogen decarboxylase: DDI_4561.
8. Coproporphyrinogen III => Protoporphyrinogen IX. Coproporphyrinogen III + Oxygen <=> Protoporphyrinogen IX + 2 CO2 + 2 H2O (R03220, EC 1.3.3.3). Catalysed by coproporphyrinogen III oxidase: DDI_0621. Alternatively: Coproporphyrinogen III + 2 S-Adenosyl-L-methionine <=> Protoporphyrinogen IX + 2 CO2 + 2 L-Methionine + 2 5'-Deoxyadenosine (R06895, EC 1.3.98.3). Catalysed by oxygen-independent coproporphyrinogen III oxidase: DDI_4207.
9. Protoporphyrinogen IX => Protoporphyrin. Protoporphyrinogen IX + 3 Quinone <=> Protoporphyrin + 3 Hydroquinone (R09489, EC 1.3.5.3). Catalysed by menaquinone-dependent protoporphyrinogen oxidase: DDI_4529.
10. Protoporphyrin => Heme. Protoporphyrin + Fe2+ <=> Heme + 2 H+ (R00310, EC 4.98.1.1). Catalysed by protoporphyrin/coproporphyrin ferrochelatase: DDI_0926.

[Reaction sequence 2]
1. L-Glutamyl-tRNA(Glu) => (S)-4-Amino-5-oxopentanoate. Reaction R04109 (DDI_2030), as in step 2 of reaction sequence 1.
2. (S)-4-Amino-5-oxopentanoate => 5-Aminolevulinate. Reaction R02272 (DDI_3084), as in step 3 of reaction sequence 1.
3. 5-Aminolevulinate => Porphobilinogen. Reaction R00036 (DDI_4516), as in step 4 of reaction sequence 1.
4. Porphobilinogen => Hydroxymethylbilane. Reaction R00084 (DDI_3979), as in step 5 of reaction sequence 1.
5. Hydroxymethylbilane => Uroporphyrinogen III. Reaction R03165 (DDI_3980), as in step 6 of reaction sequence 1.
6. Uroporphyrinogen III => Precorrin 2. 2 S-Adenosyl-L-methionine + Uroporphyrinogen III <=> 2 S-Adenosyl-L-homocysteine + Precorrin 2 (R03194, EC 2.1.1.107). Catalysed by uroporphyrin-III C-methyltransferase / precorrin-2 dehydrogenase / sirohydrochlorin ferrochelatase: DDI_3274; uroporphyrin-III C-methyltransferase: DDI_2657; uroporphyrin-III C-methyltransferase: DDI_3981.
7. Precorrin 2 => Sirohydrochlorin. Precorrin 2 + NAD+ <=> Sirohydrochlorin + NADH + H+ (R03947, EC 1.3.1.76). Catalysed by uroporphyrin-III C-methyltransferase / precorrin-2 dehydrogenase / sirohydrochlorin ferrochelatase: DDI_3274.
8. Sirohydrochlorin => Siroheme. Siroheme + 2 H+ <=> Fe2+ + Sirohydrochlorin (R02864, EC 4.99.1.4). Catalysed by uroporphyrin-III C-methyltransferase / precorrin-2 dehydrogenase / sirohydrochlorin ferrochelatase: DDI_3274.

[Further reactions]
- Cob(II)yrinate a,c diamide => Adenosyl cobyrinate a,c diamide. 2 ATP + 2 Cob(II)yrinate a,c diamide + [Reduced NADPH---hemoprotein reductase] <=> 2 Triphosphate + 2 Adenosyl cobyrinate a,c diamide + [Oxidized NADPH---hemoprotein reductase] (R12184, EC 2.5.1.17). Catalysed by cob(I)alamin adenosyltransferase: DDI_1922.
- Coproporphyrin III => Fe-coproporphyrin III. Fe-coproporphyrin III + 2 H+ <=> Coproporphyrin III + Fe2+ (R11329, EC 4.99.1.9). Catalysed by protoporphyrin/coproporphyrin ferrochelatase: DDI_0926.
- Cob(I)yrinate a,c diamide => Adenosyl cobyrinate a,c diamide. Cob(I)yrinate a,c diamide + ATP <=> Adenosyl cobyrinate a,c diamide + Triphosphate (R05220, EC 2.5.1.17). Catalysed by cob(I)alamin adenosyltransferase: DDI_1922.
- Uroporphyrinogen I => Coproporphyrinogen I. Uroporphyrinogen I <=> Coproporphyrinogen I + 4 CO2 (R04972, EC 4.1.1.37). Catalysed by uroporphyrinogen decarboxylase: DDI_4561.
- Fe2+ => Fe3+. Oxygen + 4 Fe2+ + 4 H+ <=> 4 Fe3+ + 2 H2O (R00078, EC 1.16.3.1). Catalysed by bacterioferritin: DDI_3848.
- Heme => Heme O. Heme + H2O + trans,trans-Farnesyl diphosphate <=> Heme O + Diphosphate (R07411, EC 2.5.1.141). Catalysed by heme o synthase: DDI_0880.
- Cob(I)alamin => Cobamide coenzyme. ATP + Cob(I)alamin <=> Triphosphate + Cobamide coenzyme (R01492, EC 2.5.1.17). Catalysed by cob(I)alamin adenosyltransferase: DDI_1922.
- Cobinamide => Adenosyl cobinamide. ATP + Cobinamide <=> Triphosphate + Adenosyl cobinamide (R07268, EC 2.5.1.17). Catalysed by cob(I)alamin adenosyltransferase: DDI_1922.

Name of this pathway: Porphyrin metabolism - Dickeya dianthicola
KEGG pathway ddq00860
Class: Metabolism > Metabolism of cofactors and vitamins

[Modules complete in this genome]
- Heme biosynthesis, plants and bacteria, glutamate => heme (M00121)
- Siroheme biosynthesis, glutamyl-tRNA => siroheme (M00846)
